One subsystem of ecMitoYeast (mitoYeast-GEM), a genome-scale metabolic model of Saccharomyces cerevisiae S288C: 11 reactions and 6 genes.

1. acetyl-CoA carboxylase, reaction (No1)
   acetyl-CoA + ATP + bicarbonate + 8.5022e-06 holo_prot_Q00955 => ADP + H+ + malonyl-CoA + phosphate  (cytoplasm)
   Genes: ACC1 [YNR016C]

2. B-ketoacyl-ACP synthase (acetoacetyl-ACP) (No1)
   acetyl-ACP + carboxyacetyl-ACP + H+ + 5.0413e-07 holo_prot_P32463 + 5.0413e-07 holo_prot_P39525 => CO2 + ACP1 + acetoacetyl-ACP  (mitochondrion)
   Genes: CEM1 [YER061C] and ACP1 [YKL192C]

3. 3-oxoacyl-ACP reductase (3-hydroxybutanoyl-ACP) (No1)
   H+ + NADPH + acetoacetyl-ACP + 2.3641e-06 holo_prot_P35731 => NADP(+) + 3-hydroxybutanoyl-ACP  (mitochondrion)
   Genes: OAR1 [YKL055C]

4. B-ketoacyl-ACP synthase (3-oxo-hexanoyl-ACP) (No1)
   carboxyacetyl-ACP + H+ + butanoyl-ACP + 5.0413e-07 holo_prot_P32463 + 5.0413e-07 holo_prot_P39525 => CO2 + ACP1 + 3-oxo-hexanoyl-ACP  (mitochondrion)
   Genes: CEM1 [YER061C] and ACP1 [YKL192C]

5. 3-oxoacyl-ACP reductase (3-hydroxyhexanoyl-ACP) (No1)
   H+ + NADPH + 3-oxo-hexanoyl-ACP + 2.3641e-06 holo_prot_P35731 => NADP(+) + 3-hydroxyhexanoyl-ACP  (mitochondrion)
   Genes: OAR1 [YKL055C]

6. B-ketoacyl-ACP synthase (3-oxo-octanoyl-ACP) (No1)
   carboxyacetyl-ACP + H+ + hexanoyl-ACP + 5.0413e-07 holo_prot_P32463 + 5.0413e-07 holo_prot_P39525 => CO2 + ACP1 + 3-oxo-octanoyl-ACP  (mitochondrion)
   Genes: CEM1 [YER061C] and ACP1 [YKL192C]

7. 3-oxoacyl-ACP reductase (3-hydroxyoctanoyl-ACP) (No1)
   H+ + NADPH + 3-oxo-octanoyl-ACP + 2.3641e-06 holo_prot_P35731 => NADP(+) + 3-hydroxyoctanoyl-ACP  (mitochondrion)
   Genes: OAR1 [YKL055C]

8. adenosylmethionine-8-amino-7-oxononanoate transaminase (No1)
   8-amino-7-oxononanoate + S-adenosyl-L-methionine + 0.23148 holo_prot_P50277 => 7,8-diaminononanoate + S-adenosyl-4-methylthio-2-oxobutanoate  (cytoplasm)
   Genes: BIO3 [YNR058W]

9. dethiobiotin synthase (No1)
   7,8-diaminononanoate + ATP + CO2 + 0.19841 holo_prot_P53630 => ADP + dethiobiotin + 3 H+ + phosphate  (cytoplasm)
   Genes: BIO4 [YNR057C]

10. dethiobiotin synthase (reversible) (No1)
   ADP + dethiobiotin + 3 H+ + phosphate + 0.19841 holo_prot_P53630 => 7,8-diaminononanoate + ATP + CO2  (cytoplasm)
   Genes: BIO4 [YNR057C]

11. adenosylmethionine-8-amino-7-oxononanoate transaminase (reversible) (No1)
   7,8-diaminononanoate + S-adenosyl-4-methylthio-2-oxobutanoate + 0.23148 holo_prot_P50277 => 8-amino-7-oxononanoate + S-adenosyl-L-methionine  (cytoplasm)
   Genes: BIO3 [YNR058W]

Subsystem: Biotin metabolism